# Novobiocin biosynthesis - Ottowia sp. oral taxon 894
KEGG pathway oto00401
Organism: Ottowia sp. oral taxon 894 (Prokaryotes > Bacteria > Betaproteobacteria > Ottowia)
Projected from a reference pathway through KEGG orthologs, so not all of it need apply to this organism.
Class: Metabolism > Biosynthesis of other secondary metabolites

## Reactions
* L-Tyrosine <=> 3-(4-Hydroxyphenyl)pyruvate. L-Tyrosine + 2-Oxoglutarate <=> 3-(4-Hydroxyphenyl)pyruvate + L-Glutamate (R00734, EC 2.6.1.57, 2.6.1.9). Catalysed by histidinol-phosphate aminotransferase: ADJ79_00765, ADJ79_02415; aromatic-amino-acid transaminase: ADJ79_11095.
* Prephenate => 3-(4-Hydroxyphenyl)pyruvate. Prephenate + NAD+ <=> 3-(4-Hydroxyphenyl)pyruvate + CO2 + NADH + H+ (R01728, EC 1.3.1.12). Catalysed by prephenate dehydrogenase: ADJ79_04575.
